A KEGG organism pathway
Organism: Exiguobacterium sibiricum (Prokaryotes > Bacteria > Bacilli > Exiguobacterium)
Projected from a reference pathway through KEGG orthologs, so not all of it need apply to this organism.

Reaction sequence 1 (genes listed for only part of it)
1. Malonyl-[acyl-carrier protein] => Malonyl-[acp] methyl ester. Reaction R09543. No gene is listed for this step.
2. Malonyl-[acp] methyl ester => 3-Ketoglutaryl-[acp] methyl ester. Malonyl-[acp] methyl ester + Malonyl-[acyl-carrier protein] <=> 3-Ketoglutaryl-[acp] methyl ester + CO2 + Acyl-carrier protein (R10115, EC 2.3.1.179). Catalysed by 3-oxoacyl-[acyl-carrier-protein] synthase II: Exig_2063.
3. 3-Ketoglutaryl-[acp] methyl ester => 3-Hydroxyglutaryl-[acp] methyl ester. 3-Ketoglutaryl-[acp] methyl ester + NADPH + H+ <=> 3-Hydroxyglutaryl-[acp] methyl ester + NADP+ (R10116, EC 1.1.1.100). Catalysed by 3-oxoacyl-[acyl-carrier protein] reductase: Exig_1021, Exig_1908, Exig_2222.
4. 3-Hydroxyglutaryl-[acp] methyl ester => Enoylglutaryl-[acp] methyl ester. 3-Hydroxyglutaryl-[acp] methyl ester <=> Enoylglutaryl-[acp] methyl ester + H2O (R10117, EC 4.2.1.59). Catalysed by 3-hydroxyacyl-[acyl-carrier-protein] dehydratase: Exig_2658.
5. Enoylglutaryl-[acp] methyl ester => Glutaryl-[acp] methyl ester. Enoylglutaryl-[acp] methyl ester + NADPH + H+ <=> Glutaryl-[acp] methyl ester + NADP+ (R10118, EC 1.3.1.10). Catalysed by enoyl-[acyl-carrier protein] reductase I: Exig_2038.
6. Glutaryl-[acp] methyl ester => 3-Ketopimeloyl-[acp] methyl ester. Glutaryl-[acp] methyl ester + Malonyl-[acyl-carrier protein] <=> 3-Ketopimeloyl-[acp] methyl ester + CO2 + Acyl-carrier protein (R10119, EC 2.3.1.179). Catalysed by 3-oxoacyl-[acyl-carrier-protein] synthase II: Exig_2063.
7. 3-Ketopimeloyl-[acp] methyl ester => 3-Hydroxypimeloyl-[acp] methyl ester. 3-Ketopimeloyl-[acp] methyl ester + NADPH + H+ <=> 3-Hydroxypimeloyl-[acp] methyl ester + NADP+ (R10120, EC 1.1.1.100). Catalysed by 3-oxoacyl-[acyl-carrier protein] reductase: Exig_1021, Exig_1908, Exig_2222.
8. 3-Hydroxypimeloyl-[acp] methyl ester => Enoylpimeloyl-[acp] methyl ester. 3-Hydroxypimeloyl-[acp] methyl ester <=> Enoylpimeloyl-[acp] methyl ester + H2O (R10121, EC 4.2.1.59). Catalysed by 3-hydroxyacyl-[acyl-carrier-protein] dehydratase: Exig_2658.
9. Enoylpimeloyl-[acp] methyl ester => Pimeloyl-[acyl-carrier protein] methyl ester. Enoylpimeloyl-[acp] methyl ester + NADPH + H+ <=> Pimeloyl-[acyl-carrier protein] methyl ester + NADP+ (R10122, EC 1.3.1.10). Catalysed by enoyl-[acyl-carrier protein] reductase I: Exig_2038.
10. Pimeloyl-[acyl-carrier protein] methyl ester => Pimeloyl-[acyl-carrier protein]. Reaction R09725. No gene is listed for this step.

Further reactions
- Biotin => Biotinyl-5'-AMP. ATP + Biotin <=> Diphosphate + Biotinyl-5'-AMP (R01074, EC 6.3.4.15). Catalysed by BirA family transcriptional regulator, biotin operon repressor / biotin---[acetyl-CoA-carboxylase] ligase: Exig_1781.
- Biotinyl-5'-AMP => Holo-[carboxylase]. Biotinyl-5'-AMP + Apo-[carboxylase] <=> AMP + Holo-[carboxylase] (R05145, EC 6.3.4.15). Catalysed by BirA family transcriptional regulator, biotin operon repressor / biotin---[acetyl-CoA-carboxylase] ligase: Exig_1781.

This pathway is Biotin metabolism - Exiguobacterium sibiricum.
KEGG pathway esi00780
Class: Metabolism > Metabolism of cofactors and vitamins

Biotin (vitamin H or vitamin B7) is the essential cofactor of biotin-dependent carboxylases, such as pyruvate carboxylase and acetyl-CoA carboxylase. Mammals cannot synthesize biotin, while in bacteria, fungi, and plants it is synthesized from pimelate thioester through different pathways. In E. coli and many organisms, pimelate thioester is derived from malonyl-ACP. The pathway starts with the methylation to malonyl-ACP methyl ester, followed by the fatty acid chain elongation cycle to form pimeloyl-ACP methyl ester, which is then demethylated to form pimeloyl-ACP. Pimeloyl-ACP is converted to biotin through the final four steps in the biotin bicyclic ring assembly, which are conserved among biotin-producing organisms. In B. subtilis, biotin is derived from pimeloyl-ACP formed by oxidative cleavage of long-chain acyl-ACPs. Some bacteria synthesize biotin from pimeloyl-CoA derived from pimelate. Biotin is covalently attached to biotin-dependent carboxylase by biotin protein ligase, also known as holocarboxylase synthase in mammals, to form an active holocarboxylase. After degradation of the biotinylated carboxylase into biocytin, it is further degraded by biotinidase to release free biotin, which is recycled in holocarboxylase synthesis. Biotin is catabolized by beta-oxidation of the valeric acid side chain or oxidation of sulfur in the heterocyclic ring.
